Organism: Brassica oleracea
Source: MapMan bin assignment (PLAZA 5.0)

Genes assigned to this bin (2):
- BolC3t14229H
- BolC2t08101H

MapMan bin: Protein translocation > chloroplast > thylakoid membrane Tat translocation system > component HCF106
Identifier: 23.1.6.3
Parent bin: Protein translocation > chloroplast > thylakoid membrane Tat translocation system
